# Nutrient uptake > nitrogen assimilation > nitrate uptake system

Organism: Saccharum spontaneum
Source: MapMan bin assignment (PLAZA 5.0)

Nutrient uptake > nitrogen assimilation > nitrate uptake system > nitrate transceptor (NRT1.1) (8):
- Sspon.01G0000230-4D
- Sspon.01G0000230-2P
- Sspon.01G0000230-1P
- Sspon.06G0011150-2B
- Sspon.01G0000230-2B
- Sspon.01G0000230-1A
- Sspon.01G0000230-3C
- Sspon.06G0011150-1A

Nutrient uptake > nitrogen assimilation > nitrate uptake system > signalling factor (NRG2) (5):
Sspon.01G0014370-3C, Sspon.01G0041260-1B, Sspon.01G0014370-2B, Sspon.01G0014370-1P, Sspon.01G0014370-1A

Nutrient uptake > nitrogen assimilation > nitrate uptake system > nitrate-CPK-NLP signalling network (2):
Sspon.03G0025160-1A, Sspon.03G0025160-2C

Nutrient uptake > nitrogen assimilation > nitrate uptake system > nitrate transporter (NRT2) (18):
Sspon.04G0020480-2B Sspon.04G0020480-2T Sspon.04G0020480-1T Sspon.03G0018550-2B Sspon.03G0018550-3C Sspon.02G0032860-1B Sspon.04G0020480-4D Sspon.03G0018550-1A Sspon.04G0020480-4P Sspon.04G0029920-1B Sspon.04G0020480-3P Sspon.02G0032860-1P Sspon.04G0020480-1A Sspon.04G0020480-2P Sspon.02G0032860-2C Sspon.04G0020480-3C Sspon.04G0020480-1P Sspon.04G0020480-5P

Nutrient uptake > nitrogen assimilation > nitrate uptake system > regulatory factor (NRT3) (7):
Sspon.04G0009070-1A Sspon.05G0008800-1A Sspon.05G0008800-2B Sspon.04G0009070-3D Sspon.04G0009070-1T Sspon.05G0008800-3C Sspon.05G0008800-4D

Identifier: 25.1.2
Parent bin: Nutrient uptake > nitrogen assimilation
Child terms with annotated genes: Nutrient uptake > nitrogen assimilation > nitrate uptake system > nitrate transceptor (NRT1.1) (8); Nutrient uptake > nitrogen assimilation > nitrate uptake system > signalling factor (NRG2) (5); Nutrient uptake > nitrogen assimilation > nitrate uptake system > nitrate-CPK-NLP signalling network (2); Nutrient uptake > nitrogen assimilation > nitrate uptake system > nitrate transporter (NRT2) (18); Nutrient uptake > nitrogen assimilation > nitrate uptake system > regulatory factor (NRT3) (7)
